UMP biosynthesis via de novo pathway in Calidifontibacillus erzurumensis

Class: Pyrimidine metabolism. Proteins placed by automatic annotation (unreviewed entries).

Sub-pathway: (S)-dihydroorotate from bicarbonate
Step 1 of 3: carbamoyl-phosphate synthase (glutamine-hydrolyzing) (EC 6.3.5.5); glutaminase (EC 3.5.1.2). Genes: carA (HR057_06830, A0A8J8GFI6), carA (HR057_05635, A0A8J8KDZ7)
  hydrogencarbonate + L-glutamine + 2 ATP + H2O = carbamoyl phosphate + L-glutamate + 2 ADP + phosphate + 2 H(+) [RHEA:18633]
  L-glutamine + H2O = L-glutamate + NH4(+) [RHEA:15889]
Step 1 of 3: carbamoyl-phosphate synthase (glutamine-hydrolyzing) (EC 6.3.5.5); carbamoyl-phosphate synthase (ammonia) (EC 6.3.4.16). Genes: carB (HR057_06825, A0A8J8GD49), carB (HR057_05630, A0A8J8KAV3)
  hydrogencarbonate + L-glutamine + 2 ATP + H2O = carbamoyl phosphate + L-glutamate + 2 ADP + phosphate + 2 H(+) [RHEA:18633]
  hydrogencarbonate + NH4(+) + 2 ATP = carbamoyl phosphate + 2 ADP + phosphate + 2 H(+) [RHEA:18029]
Step 2 of 3: aspartate carbamoyltransferase (EC 2.1.3.2). Genes: pyrB (HR057_05645, A0A8J8GD86)
  carbamoyl phosphate + L-aspartate = N-carbamoyl-L-aspartate + phosphate + H(+) [RHEA:20013]
Step 3 of 3: dihydroorotase (EC 3.5.2.3). Genes: pyrC (HR057_05640, A0A8J8GDQ0)
  (S)-dihydroorotate + H2O = N-carbamoyl-L-aspartate + H(+) [RHEA:24296]

Sub-pathway: orotate from (S)-dihydroorotate (NAD(+) route)
Step 1 of 1: dihydroorotate dehydrogenase (NAD(+)) (EC 1.3.1.14). Genes: pyrD (HR057_05620, A0A8J8KB39)
  (S)-dihydroorotate + NAD(+) = orotate + NADH + H(+) [RHEA:13513]
  (S)-dihydroorotate + A = orotate + AH2 [RHEA:18073]

Sub-pathway: UMP from orotate
Step 1 of 2: orotate phosphoribosyltransferase (EC 2.4.2.10). Genes: pyrE (HR057_05610, A0A8J8GFA4)
  orotidine 5'-phosphate + diphosphate = orotate + 5-phospho-alpha-D-ribose 1-diphosphate [RHEA:10380]
Step 2 of 2: orotidine-5'-phosphate decarboxylase (EC 4.1.1.23). Genes: pyrF (HR057_05615, A0A8J8K7Z0)
  orotidine 5'-phosphate + H(+) = UMP + CO2 [RHEA:11596]

Not placed at a step:
Other members. Genes: pyrK (HR057_05625, A0A8J8KBP2)
